A KEGG organism pathway
Organism: Streptomyces aurantiacus (Prokaryotes > Bacteria > Actinomycetota > Streptomyces)
Projected from a reference pathway through KEGG orthologs, so not all of it need apply to this organism.

Reactions
L-Glutamate => L-Glutamyl 5-phosphate. ATP + L-Glutamate <=> ADP + L-Glutamyl 5-phosphate (R00239, EC 2.7.2.11). Catalysed by glutamate 5-kinase: proB (GCM10017557_55460).
L-Glutamyl 5-phosphate => L-Glutamate 5-semialdehyde. L-Glutamate 5-semialdehyde + Orthophosphate + NADP+ <=> L-Glutamyl 5-phosphate + NADPH + H+ (R03313, EC 1.2.1.41). Catalysed by glutamate-5-semialdehyde dehydrogenase: proA (GCM10017557_55480).

Compounds on the reference map, across all species
CoA; L-Glutamate; Malonyl-CoA; L-Cysteine; L-Proline; Pantetheine; Pantetheine 4'-phosphate; L-Glutamate 5-semialdehyde; L-Glutamyl 5-phosphate; (S)-1-Pyrroline-5-carboxylate; Thienamycin; (5R)-Carbapen-2-em-3-carboxylate; Epithienamycin E; (2S,5S)-trans-Carboxymethylproline; (3S,5S)-Carbapenam-3-carboxylic acid; 8-Dehydroxythienamycin; Northienamycin; OA-6129 B1; OA-6129 B2; N-Acetylthienamycin; Epithienamycin F; OA-6129 A; OA-6129 C; MM 4550; Deacetylepithienamycin F; C20817; C20818; C20819; 2,3-Dihydrothienamycin; C20821; C20822; C20823

Name of this pathway: Carbapenem biosynthesis - Streptomyces aurantiacus
KEGG pathway sgm00332
Class: Metabolism > Biosynthesis of other secondary metabolites

Carbapenems are broad-spectrum beta-lactam antibiotics, which are often considered as the antibiotics of last resort. A naturally occurring carbapenem, thienamycin, was first discovered in Streptomyces cattleya. This diagram shows how a simple carbapenem, carbapenem-3-carboxylate, is synthesized from malonyl-CoA and pyrroline-5-carboxylate. For structurally complex carbapenems, such as thienamycin, olivanic acid, epi-thienamycin and carbapenems of the OA-6129 group, uncertainty remains about the mechanism and timing for the inversion of the C-5 carbapenam bridgehead, the desaturation of the C-2/C-3 bond and the attachment of the C-2 and C-6 side chains.

Related pathways
Arginine and proline metabolism
